Exchange and demand reactions in Lysobacter enzymogenes C3
Subsystem of EMBL GEMs Lysobacter enzymogenes C3, a genome-scale metabolic model of Lysobacter enzymogenes C3. It holds 151 reactions.

Boundary reactions, extracellular space, both ways: (S)-Propane-1,2-diol; D-Glucose; H2O; H+; 3,4-Dihydroxybenzoate; L-Leucine; 3 Hydroxyphenylacetic acid; 3-Methylbutanoic acid; L-alanine-D-glutamate-meso-2,6-diaminoheptanedioate; 4-Hydroxybenzaldehyde; L-Alanine; Chloride; Dextrin; 4-Aminobutanoate; Acetoacetate; Acetaldehyde; Acetate; Phosphate; Adenosine; Ammonium; 2-Oxoglutarate; L-Malate; D-Alanyl-D-alanine; L-Cysteine; D-Alanine; L-Threonine; L-Arginine; D Arabinose; Fe3+; L-Lysine; L-Aspartate; Arsenite; Arsenate; Potassium; L-Proline; Beta-Alanine; Cellobiose; Methanol; R R 2 3 Butanediol; Butyrate (n-C4:0); Benzaldehyde; Benzoate; Calcium; Choline sulfate; Citrate; Magnesium; Mn2+; Co2+; Zinc; Succinate; Formate; Cold adapted KDO(2)-lipid (A); Oxalate; CO2; Coenzyme A; Cu2+; Cu+; O2; L-Glutamate; Cytidine; Diacetyl; Deoxyadenosine; Decanoate (n-C10:0); Deoxycytidine; Dodecanoate (n-C12:0); 2-Dehydro-3-deoxy-D-gluconate; Dihydroxyacetone; Deoxyuridine; D-Galacturonate; Hexadecanoate (n-C16:0); Hexadecenoate (n-C16:1); Octadecanoate (n-C18:0); Octadecenoate (n-C18:1); Tetradecanoate (n-C14:0); Ethanolamine; Ethanol; H2; Fe2+; Enterochelin; Fumarate; Sn-Glycero-3-phosphoethanolamine; D-Galactose; Reduced glutathione; D-Glucuronate; D-Glutamate; Glycerol 3-phosphate; D-Glyceraldehyde; Glycine betaine; Glycerol; Oxidized glutathione; Hydrogen peroxide; Guanine; Carbonic acid; Hydrogen sulfide; 4-Hydroxyphenylacetate; Hypoxanthine; Isobutyrate; Isocitrate; L-Isoleucine; Myo-Inositol; KDO(2)-lipid IV(A); Lactose; KDO(2)-lipid (A); L-Lactate; Laminaribiose; Laminarin (n=30 repeat units, beta -1,3 glc); D-Malate; Maltoheptaose; Mannotetraose; Molybdate; NMN; Nitrite; N Ribosylnicotinamide C11H15N2O5; Nitrate; Nitric oxide; Uridine; Oxaloacetate; Octanoate (n-C8:0); Orotate; Phenylacetic acid; Phthiocerol dimycocerosate A (Mtb); (R)-Pantothenate; Propionate (n-C3:0); L-Prolinylglycine; Putrescine; Pyridoxine; Pyruvate; Sulfate; Urate; Raffinose; Spermidine; Urea; Salmochelin-S4-Fe-III; Salmochelin-S4; Shikimate; Sulfite; Sulfur; Sucrose; D-tartrate; Thymidine; Toluene; Thiosulfate; Tetradecenoate (n-C14:1).
Boundary reactions, cytosol, leaves the system: 2-Octaprenyl-6-hydroxyphenol; P-Cresol; 4-Hydroxy-benzyl alcohol; 5'-deoxyribose; Bis-molybdopterin guanine dinucleotide; Heme O; Lipoate (protein bound); Siroheme.